Pathway: Biosynthesis of various antibiotics - Pectobacterium sinaloense
KEGG pathway psia00998
Organism: Pectobacterium sinaloense (Prokaryotes > Bacteria > Enterobacteria > Pectobacterium)
Genes are placed on KEGG's reference pathway by orthology. The organism may not use every step.
Only part of this genome's gene assignments is listed here.
Class: Metabolism > Biosynthesis of other secondary metabolites

Reactions:
- Anthraniloyl-CoA => 2-Methylquinolin-4-ol. Anthraniloyl-CoA + 2 Malonyl-CoA <=> 2-Methylquinolin-4-ol + 3 CO2 + 3 CoA (R12049, EC 2.3.1.-). Catalysed by acyl carrier protein: acpP (ACSJGL_05910).
